L-histidine biosynthesis in Lutibacter flavus

Class: Amino-acid biosynthesis. Proteins placed by automatic annotation (unreviewed entries).

Sub-pathway: L-histidine from 5-phospho-alpha-D-ribose 1-diphosphate
Step 1 of 9: ATP phosphoribosyltransferase (EC 2.4.2.17). Genes: hisG (SAMN04488111_0922, A0A238VR38)
  1-(5-phospho-beta-D-ribosyl)-ATP + diphosphate = 5-phospho-alpha-D-ribose 1-diphosphate + ATP [RHEA:18473]
Step 3 of 9: phosphoribosyl-AMP cyclohydrolase (EC 3.5.4.19); phosphoribosyl-ATP diphosphatase (EC 3.6.1.31). Genes: hisI (SAMN04488111_0915, A0A238VQY1)
  1-(5-phospho-beta-D-ribosyl)-5'-AMP + H2O = 1-(5-phospho-beta-D-ribosyl)-5-[(5-phospho-beta-D-ribosylamino)methylideneamino]imidazole-4-carboxamide [RHEA:20049]
  1-(5-phospho-beta-D-ribosyl)-ATP + H2O = 1-(5-phospho-beta-D-ribosyl)-5'-AMP + diphosphate + H(+) [RHEA:22828]
Step 4 of 9: 1-(5-phosphoribosyl)-5-[(5-phosphoribosylamino)methylideneamino]imidazole-4-carboxamide isomerase (EC 5.3.1.16). Genes: hisA (SAMN04488111_0917, A0A238VR33)
  1-(5-phospho-beta-D-ribosyl)-5-[(5-phospho-beta-D-ribosylamino)methylideneamino]imidazole-4-carboxamide = 5-[(5-phospho-1-deoxy-D-ribulos-1-ylimino)methylamino]-1-(5-phospho-beta-D-ribosyl)imidazole-4-carboxamide [RHEA:15469]
Step 5 of 9: imidazole glycerol-phosphate synthase (EC 4.3.2.10). Genes: hisF (SAMN04488111_0916, A0A238VTF1)
  5-[(5-phospho-1-deoxy-D-ribulos-1-ylimino)methylamino]-1-(5-phospho-beta-D-ribosyl)imidazole-4-carboxamide + L-glutamine = D-erythro-1-(imidazol-4-yl)glycerol 3-phosphate + 5-amino-1-(5-phospho-beta-D-ribosyl)imidazole-4-carboxamide + L-glutamate + H(+) [RHEA:24793]
Step 5 of 9: imidazole glycerol-phosphate synthase (EC 4.3.2.10); glutaminase (EC 3.5.1.2). Genes: hisH (SAMN04488111_0918, A0A238VR05)
  5-[(5-phospho-1-deoxy-D-ribulos-1-ylimino)methylamino]-1-(5-phospho-beta-D-ribosyl)imidazole-4-carboxamide + L-glutamine = D-erythro-1-(imidazol-4-yl)glycerol 3-phosphate + 5-amino-1-(5-phospho-beta-D-ribosyl)imidazole-4-carboxamide + L-glutamate + H(+) [RHEA:24793]
  L-glutamine + H2O = L-glutamate + NH4(+) [RHEA:15889]
Step 6 of 9: imidazoleglycerol-phosphate dehydratase (EC 4.2.1.19); histidinol-phosphatase (EC 3.1.3.15). Genes: hisB (SAMN04488111_0919, A0A238VTH3)
  D-erythro-1-(imidazol-4-yl)glycerol 3-phosphate = 3-(imidazol-4-yl)-2-oxopropyl phosphate + H2O [RHEA:11040]
  L-histidinol phosphate + H2O = L-histidinol + phosphate [RHEA:14465]
Step 7 of 9: histidinol-phosphate transaminase (EC 2.6.1.9). Genes: hisC (SAMN04488111_0920, A0A238VRE2)
  L-histidinol phosphate + 2-oxoglutarate = 3-(imidazol-4-yl)-2-oxopropyl phosphate + L-glutamate [RHEA:23744]
Step 9 of 9: histidinol dehydrogenase (EC 1.1.1.23). Genes: hisD (SAMN04488111_0921, A0A238VSN4)
  L-histidinol + 2 NAD(+) + H2O = L-histidine + 2 NADH + 3 H(+) [RHEA:20641]
